Organism: Flavobacterium urocaniciphilum. Proteins placed by automatic annotation (unreviewed entries).

Sub-pathway: 3-deoxy-D-manno-octulosonate from D-ribulose 5-phosphate
Step 2 of 3: 3-deoxy-8-phosphooctulonate synthase (EC 2.5.1.55). Genes: SAMN05444005_101809 (A0A1H8ZMZ8)
  D-arabinose 5-phosphate + phosphoenolpyruvate + H2O = 3-deoxy-alpha-D-manno-2-octulosonate-8-phosphate + phosphate [RHEA:14053]

Pathway: 3-deoxy-D-manno-octulosonate biosynthesis (carbohydrate biosynthesis) in Flavobacterium urocaniciphilum.
